RrC10366_p1 targets (part 1 of 2)
Raphanus raphanistrum, PlantRegMap

Method: promoter scan with the factor's binding motif, no further support

Genes with the motif in their promoter (3182):
RrC3375_p1, RrC6379_p2, RrC3094_p4, RrC10615_p1, RrC9157_p1, RrC470_p4, RrC440_p4, RrC400_p3, RrC739_p2, RrC21133_p1, RrC14488_p2, RrC5674_p4, RrC3967_p2, RrC4153_p2, RrC5139_p1, RrC1163_p4, RrC1371_p1, RrC3298_p1, RrC6589_p1, RrC6684_p2, RrC10213_p1, RrC7173_p2, RrC37234_p1, RrC10494_p1, RrC425_p9,
RrC9797_p1, RrC1711_p2, RrC1639_p1, RrC3794_p1, RrC27353_p1, RrC6106_p2, RrC10868_p1, RrC3324_p1, RrC1424_p3, RrC7689_p1, RrC4729_p1, RrC156_p11, RrC28194_p1, RrC6334_p1, RrC8498_p2, RrC1150_p1, RrC20483_p1, RrC5643_p1, RrC1942_p2, RrC7962_p1, RrC889_p2, RrC1462_p6, RrC881_p5, RrC7287_p1, RrC2547_p1,
RrC394_p1, RrC7340_p1, RrC1372_p6, RrC10260_p2, RrC16117_p1, RrC25939_p1, RrC33902_p1, RrC8368_p1, RrC6242_p1, RrC9010_p1, RrC2148_p5, RrC9191_p1, RrC1431_p1, RrC7294_p2, RrC314_p7, RrC1819_p3, RrC9653_p2, RrC4313_p4, RrC15602_p2, RrC4464_p2, RrC528_p5, RrC7897_p2, RrC6452_p4, RrC10559_p1, RrC2773_p7,
RrC786_p7, RrC19126_p1, RrC2719_p2, RrC349_p3, RrC5777_p4, RrC944_p7, RrC855_p3, RrC2068_p5, RrC8395_p1, RrC26720_p1, RrC16810_p1, RrC2308_p3, RrC193_p11, RrC205_p1, RrC17203_p1, RrC1719_p6, RrC375_p2, RrC2315_p1, RrC156_p7, RrC6378_p4, RrC7422_p1, RrC1436_p5, RrC2791_p1, RrC1757_p3, RrC1896_p5,
RrC18072_p1, RrC8506_p2, RrC5739_p1, RrC851_p1, RrC10457_p1, RrC22035_p2, RrC3215_p3, RrC2329_p1, RrC11598_p1, RrC29908_p1, RrC236_p5, RrC12030_p1, RrC16679_p1, RrC10010_p1, RrC2432_p1, RrC193_p13, RrC788_p4, RrC426_p6, RrC778_p1, RrC1161_p6, RrC176_p3, RrC5812_p2, RrC11849_p1, RrC8756_p3, RrC6301_p1,
RrC16254_p1, RrC1603_p2, RrC7335_p2, RrC2010_p3, RrC10761_p2, RrC13204_p1, RrC4453_p1, RrC7780_p2, RrC8526_p1, RrC21440_p1, RrC14725_p1, RrC1432_p1, RrC56358_p1, RrC7887_p2, RrC468_p5, RrC9921_p1, RrC5581_p1, RrC9575_p1, RrC3087_p4, RrC1220_p2, RrC9050_p1, RrC13144_p1, RrC4930_p2, RrC3851_p2, RrC474_p5,
RrC9215_p1, RrC22411_p1, RrC10637_p1, RrC14191_p1, RrC1545_p2, RrC1234_p3, RrC3752_p2, RrC7704_p3, RrC342_p1, RrC1997_p1, RrC187_p3, RrC1743_p1, RrC569_p2, RrC5708_p2, RrC684_p4, RrC7317_p1, RrC3245_p2, RrC33539_p1, RrC2303_p2, RrC3560_p1, RrC3210_p1, RrC1523_p1, RrC299_p2, RrC1305_p4, RrC228_p5,
RrC10541_p2, RrC1798_p4, RrC3032_p1, RrC7720_p1, RrC5_p11, RrC721_p3, RrC27950_p1, RrC2431_p2, RrC5127_p2, RrC9669_p1, RrC9275_p3, RrC636_p7, RrC1405_p1, RrC10128_p1, RrC684_p3, RrC16774_p1, RrC5290_p1, RrC2238_p3, RrC1183_p6, RrC20119_p1, RrC229_p4, RrC3495_p1, RrC255_p7, RrC2263_p1, RrC134_p7,
RrC1508_p7, RrC29972_p1, RrC16087_p1, RrC17072_p2, RrC9547_p2, RrC5332_p2, RrC19862_p1, RrC2342_p2, RrC7470_p1, RrC359_p4, RrC9752_p2, RrC2152_p5, RrC1231_p2, RrC6787_p2, RrC1220_p5, RrC68_p5, RrC380_p15, RrC97_p11, RrC24089_p1, RrC21693_p1, RrC6922_p1, RrC2522_p3, RrC10834_p1, RrC3563_p3, RrC22598_p1,
RrC1769_p2, RrC4938_p1, RrC22628_p1, RrC7259_p2, RrC30567_p1, RrC3607_p1, RrC8538_p1, RrC1088_p2, RrC233_p3, RrC3263_p2, RrC5911_p1, RrC13217_p1, RrC18550_p1, RrC4391_p1, RrC5671_p1, RrC5677_p1, RrC11383_p2, RrC18044_p2, RrC177_p12, RrC8754_p1, RrC2895_p2, RrC1426_p2, RrC1284_p7, RrC28960_p1, RrC666_p2,
RrC6457_p1, RrC8531_p1, RrC7448_p1, RrC21064_p1, RrC14249_p1, RrC11055_p2, RrC9066_p1, RrC7687_p3, RrC357_p6, RrC12940_p1, RrC951_p7, RrC9828_p1, RrC6947_p1, RrC145_p6, RrC4585_p2, RrC1485_p3, RrC533_p1, RrC1584_p3, RrC11839_p1, RrC1584_p1, RrC5972_p1, RrC12957_p2, RrC9373_p1, RrC5670_p1, RrC1191_p4,
RrC2117_p6, RrC1302_p3, RrC1388_p1, RrC6463_p2, RrC5570_p2, RrC235_p2, RrC814_p2, RrC3907_p2, RrC9095_p1, RrC5383_p1, RrC3554_p1, RrC859_p5, RrC1849_p4, RrC4229_p3, RrC3225_p3, RrC1410_p1, RrC2078_p2, RrC2080_p2, RrC19766_p1, RrC9572_p3, RrC14351_p1, RrC23466_p1, RrC1505_p1, RrC6909_p2, RrC3753_p1,
RrC11296_p1, RrC16906_p1, RrC345_p10, RrC4217_p4, RrC32_p6, RrC8535_p1, RrC16884_p1, RrC3171_p3, RrC10472_p1, RrC16674_p2, RrC17094_p1, RrC454_p4, RrC166_p5, RrC268_p4, RrC19655_p1, RrC14015_p1, RrC492_p8, RrC1739_p6, RrC2954_p1, RrC6135_p1, RrC14425_p1, RrC14131_p1, RrC8101_p1, RrC2467_p1, RrC27907_p1,
RrC5865_p3, RrC10895_p1, RrC4212_p1, RrC10373_p2, RrC37_p11, RrC9444_p3, RrC32941_p1, RrC1479_p5, RrC13640_p2, RrC6606_p3, RrC20_p7, RrC40_p1, RrC23623_p1, RrC33_p7, RrC11387_p1, RrC4022_p2, RrC2036_p5, RrC20811_p1, RrC4495_p1, RrC2346_p4, RrC1199_p6, RrC30387_p1, RrC832_p6, RrC1771_p5, RrC7428_p2,
RrC83_p9, RrC6598_p1, RrC1556_p2, RrC21793_p2, RrC90_p6, RrC4357_p3, RrC1976_p2, RrC5432_p4, RrC1605_p2, RrC5299_p2, RrC2437_p1, RrC15333_p1, RrC4706_p1, RrC7429_p1, RrC144_p2, RrC14233_p1, RrC2202_p4, RrC1536_p3, RrC227_p2, RrC21927_p1, RrC953_p1, RrC467_p3, RrC1364_p1, RrC25508_p1, RrC4040_p1,
RrC3962_p4, RrC208_p6, RrC1915_p5, RrC2020_p5, RrC4152_p4, RrC7487_p3, RrC10700_p2, RrC37080_p1, RrC2719_p5, RrC11437_p1, RrC908_p10, RrC14549_p1, RrC1995_p4, RrC3210_p2, RrC34_p13, RrC1757_p4, RrC3464_p1, RrC3917_p3, RrC682_p4, RrC10451_p2, RrC849_p4, RrC14985_p1, RrC38803_p1, RrC81_p2, RrC12551_p3,
RrC4256_p3, RrC1437_p4, RrC11842_p3, RrC9201_p4, RrC2228_p1, RrC11388_p1, RrC24232_p2, RrC17844_p1, RrC5018_p1, RrC395_p3, RrC4141_p2, RrC2397_p4, RrC1198_p2, RrC1561_p6, RrC787_p3, RrC5192_p2, RrC19712_p1, RrC4693_p3, RrC13691_p1, RrC651_p6, RrC1118_p4, RrC2127_p4, RrC1062_p4, RrC11182_p1, RrC15034_p1,
RrC962_p3, RrC5549_p1, RrC28615_p1, RrC5148_p1, RrC1306_p2, RrC6219_p1, RrC4289_p4, RrC5652_p2, RrC1627_p2, RrC335_p8, RrC1099_p6, RrC6400_p1, RrC115_p3, RrC8211_p2, RrC13457_p2, RrC566_p1, RrC4291_p3, RrC4283_p2, RrC1454_p5, RrC12311_p1, RrC5561_p2, RrC4085_p3, RrC1657_p1, RrC303_p7, RrC908_p9,
RrC7460_p4, RrC9024_p1, RrC9079_p1, RrC2553_p3, RrC6_p2, RrC12762_p1, RrC2986_p1, RrC1333_p4, RrC8540_p2, RrC2721_p4, RrC802_p5, RrC29647_p1, RrC3098_p3, RrC4436_p1, RrC1867_p2, RrC1032_p3, RrC60_p1, RrC2519_p1, RrC254_p2, RrC20731_p1, RrC22629_p1, RrC5239_p2, RrC16850_p1, RrC934_p1, RrC18219_p1,
RrC3457_p4, RrC7250_p1, RrC5294_p2, RrC4784_p1, RrC18656_p1, RrC2403_p6, RrC2318_p7, RrC1489_p8, RrC3561_p1, RrC5131_p2, RrC2909_p1, RrC18065_p1, RrC179_p6, RrC3274_p1, RrC3293_p2, RrC2830_p3, RrC1902_p4, RrC267_p4, RrC43_p6, RrC13930_p1, RrC1627_p4, RrC17580_p1, RrC6106_p1, RrC5321_p2, RrC14701_p1,
RrC740_p5, RrC7109_p1, RrC5085_p2, RrC7383_p1, RrC1856_p1, RrC8080_p1, RrC2227_p2, RrC208_p2, RrC1496_p4, RrC380_p2, RrC9887_p1, RrC322_p11, RrC9668_p1, RrC4749_p1, RrC29960_p1, RrC9332_p2, RrC17922_p1, RrC47_p3, RrC11272_p1, RrC5735_p3, RrC28212_p1, RrC12265_p1, RrC16367_p1, RrC1905_p2, RrC2644_p3,
RrC1521_p5, RrC419_p2, RrC4025_p2, RrC1886_p5, RrC976_p3, RrC2811_p5, RrC4244_p1, RrC9832_p1, RrC9935_p1, RrC16672_p1, RrC12211_p1, RrC2642_p2, RrC4190_p2, RrC8496_p1, RrC11419_p1, RrC450_p5, RrC7852_p3, RrC4861_p2, RrC3530_p1, RrC17877_p1, RrC20628_p1, RrC11431_p1, RrC6259_p1, RrC94_p9, RrC4898_p1,
RrC14922_p1, RrC100_p11, RrC5699_p2, RrC2384_p2, RrC14019_p2, RrC7122_p3, RrC25496_p1, RrC11594_p1, RrC4210_p2, RrC8814_p1, RrC595_p4, RrC1829_p5, RrC612_p4, RrC27448_p1, RrC3782_p3, RrC4600_p1, RrC530_p1, RrC24172_p1, RrC1739_p2, RrC15776_p1, RrC243_p4, RrC115_p9, RrC784_p8, RrC261_p1, RrC1591_p3,
RrC387_p8, RrC22506_p1, RrC14039_p2, RrC12065_p1, RrC15320_p3, RrC10143_p1, RrC25694_p1, RrC180_p2, RrC1510_p4, RrC596_p2, RrC13053_p1, RrC118_p2, RrC6013_p1, RrC743_p3, RrC176_p4, RrC4772_p2, RrC12031_p1, RrC6715_p1, RrC644_p8, RrC436_p8, RrC15944_p1, RrC2663_p4, RrC864_p3, RrC732_p4, RrC6886_p2,
RrC2650_p5, RrC809_p2, RrC467_p1, RrC1504_p1, RrC6793_p1, RrC384_p4, RrC763_p1, RrC1531_p3, RrC15163_p1, RrC599_p5, RrC1416_p6, RrC632_p6, RrC2137_p3, RrC8813_p1, RrC17489_p1, RrC15712_p1, RrC5189_p1, RrC1074_p1, RrC1366_p4, RrC405_p1, RrC1184_p2, RrC9234_p2, RrC4435_p2, RrC1499_p2, RrC2809_p1,
RrC4550_p3, RrC15669_p2, RrC23622_p1, RrC6933_p2, RrC5830_p2, RrC1249_p2, RrC5421_p3, RrC6130_p2, RrC2001_p2, RrC11205_p1, RrC1304_p2, RrC350_p2, RrC718_p1, RrC23260_p1, RrC1005_p4, RrC40370_p1, RrC2135_p2, RrC45135_p1, RrC4533_p2, RrC20941_p2, RrC987_p3, RrC1104_p1, RrC3647_p3, RrC2011_p2, RrC10187_p2,
RrC92_p7, RrC12089_p2, RrC1832_p2, RrC6821_p1, RrC12067_p2, RrC1349_p2, RrC33750_p1, RrC12146_p1, RrC12106_p1, RrC9665_p1, RrC307_p9, RrC4524_p2, RrC22815_p1, RrC568_p7, RrC15_p9, RrC16589_p1, RrC420_p3, RrC4421_p2, RrC34131_p1, RrC860_p1, RrC23865_p1, RrC6160_p1, RrC1634_p4, RrC1530_p3, RrC17513_p1,
RrC11654_p1, RrC1701_p1, RrC213_p7, RrC12292_p2, RrC1118_p3, RrC2148_p3, RrC539_p7, RrC5152_p1, RrC51_p9, RrC402_p1, RrC2596_p3, RrC226_p9, RrC3301_p3, RrC209_p5, RrC14764_p1, RrC6587_p2, RrC11148_p1, RrC24029_p1, RrC322_p9, RrC49_p4, RrC184_p7, RrC281_p2, RrC8899_p1, RrC8649_p2, RrC4727_p3,
RrC4450_p1, RrC4354_p1, RrC5859_p1, RrC5068_p1, RrC11896_p1, RrC534_p3, RrC2067_p1, RrC466_p5, RrC1089_p2, RrC6001_p1, RrC15_p7, RrC3444_p3, RrC4840_p1, RrC8446_p1, RrC5488_p2, RrC25065_p1, RrC718_p5, RrC416_p6, RrC5243_p1, RrC3612_p4, RrC7068_p1, RrC9494_p1, RrC9586_p1, RrC9973_p1, RrC10936_p1,
RrC1518_p4, RrC1584_p4, RrC3057_p2, RrC2383_p4, RrC1313_p4, RrC11_p15, RrC18404_p1, RrC10423_p2, RrC4840_p2, RrC698_p3, RrC891_p6, RrC1409_p1, RrC1164_p5, RrC2335_p2, RrC301_p1, RrC9917_p1, RrC181_p3, RrC7487_p2, RrC27624_p1, RrC55789_p1, RrC11383_p3, RrC1679_p3, RrC1788_p3, RrC13_p1, RrC4151_p3,
RrC149_p4, RrC10991_p1, RrC1958_p6, RrC599_p4, RrC2704_p1, RrC153_p4, RrC9508_p1, RrC2196_p3, RrC6522_p3, RrC1676_p1, RrC10597_p1, RrC13127_p1, RrC11020_p1, RrC1432_p2, RrC1564_p5, RrC2305_p3, RrC30762_p1, RrC6611_p1, RrC1959_p6, RrC2732_p3, RrC19026_p1, RrC675_p7, RrC24707_p1, RrC14250_p1, RrC4931_p3,
RrC4055_p3, RrC924_p1, RrC17207_p1, RrC23150_p1, RrC9416_p1, RrC861_p1, RrC3033_p2, RrC12418_p1, RrC8_p14, RrC7703_p1, RrC5390_p1, RrC9897_p1, RrC3000_p4, RrC6453_p1, RrC162_p4, RrC2961_p1, RrC37462_p1, RrC530_p7, RrC792_p2, RrC56182_p1, RrC3391_p4, RrC19890_p1, RrC10603_p1, RrC3373_p1, RrC20915_p1,
RrC3229_p3, RrC2721_p3, RrC1233_p5, RrC2105_p1, RrC244_p4, RrC20704_p1, RrC1350_p1, RrC6908_p2, RrC8228_p2, RrC435_p5, RrC13242_p1, RrC463_p4, RrC346_p1, RrC23021_p1, RrC843_p1, RrC219_p1, RrC12119_p1, RrC80_p10, RrC640_p6, RrC19599_p1, RrC2697_p4, RrC1820_p2, RrC452_p5, RrC5817_p2, RrC3351_p2,
RrC11427_p1, RrC2242_p2, RrC1911_p3, RrC23954_p1, RrC7_p9, RrC2928_p3, RrC10771_p1, RrC1055_p5, RrC2199_p5, RrC1048_p2, RrC12685_p2, RrC1205_p2, RrC904_p3, RrC5467_p2, RrC16571_p2, RrC7296_p1, RrC968_p7, RrC25524_p1, RrC4563_p4, RrC2156_p2, RrC1432_p4, RrC30942_p1, RrC354_p2, RrC4097_p2, RrC9076_p1,
RrC5287_p2, RrC1984_p2, RrC25544_p1, RrC1997_p2, RrC7465_p2, RrC5224_p2, RrC8167_p1, RrC142_p8, RrC11827_p1, RrC1596_p5, RrC9373_p2, RrC5920_p3, RrC6863_p2, RrC24494_p1, RrC16145_p1, RrC15651_p1, RrC2777_p2, RrC17_p15, RrC570_p2, RrC12800_p1, RrC33_p6, RrC2332_p5, RrC2401_p2, RrC3204_p2, RrC17763_p1,
RrC4344_p2, RrC17242_p3, RrC10957_p3, RrC1590_p4, RrC636_p8, RrC5369_p2, RrC343_p7, RrC1555_p1, RrC8475_p2, RrC22983_p1, RrC2151_p3, RrC5435_p2, RrC2433_p2, RrC37872_p1, RrC457_p10, RrC449_p1, RrC2015_p1, RrC21479_p1, RrC2858_p2, RrC1876_p3, RrC4124_p2, RrC3536_p1, RrC1245_p2, RrC28007_p1, RrC447_p4,
RrC44286_p1, RrC9404_p2, RrC178_p6, RrC11937_p1, RrC5499_p2, RrC863_p1, RrC13799_p1, RrC28046_p1, RrC1333_p2, RrC1773_p1, RrC2120_p4, RrC2075_p2, RrC3228_p3, RrC9225_p1, RrC6510_p1, RrC16349_p1, RrC3601_p6, RrC43_p12, RrC222_p2, RrC16_p2, RrC7439_p3, RrC17527_p1, RrC2151_p2, RrC530_p9, RrC28205_p1,
RrC2413_p3, RrC9914_p2, RrC896_p7, RrC5014_p3, RrC10899_p2, RrC16902_p1, RrC7511_p3, RrC10665_p2, RrC3748_p2, RrC22675_p1, RrC22468_p1, RrC12540_p1, RrC14513_p1, RrC6610_p1, RrC443_p2, RrC15767_p1, RrC8974_p2, RrC1525_p4, RrC7451_p1, RrC7879_p1, RrC7014_p3, RrC6444_p1, RrC10566_p1, RrC7845_p2, RrC3760_p3,
RrC791_p7, RrC8813_p3, RrC1700_p2, RrC10083_p2, RrC257_p4, RrC8165_p1, RrC4953_p2, RrC55_p14, RrC218_p8, RrC3767_p1, RrC27027_p1, RrC14986_p1, RrC9093_p2, RrC7745_p1, RrC453_p6, RrC982_p1, RrC1923_p1, RrC9894_p1, RrC23958_p1, RrC1826_p4, RrC2960_p1, RrC1215_p3, RrC15111_p2, RrC5880_p1, RrC6790_p1,
RrC292_p8, RrC1749_p2, RrC23019_p1, RrC3245_p3, RrC5397_p1, RrC199_p10, RrC419_p6, RrC382_p8, RrC167_p3, RrC73_p3, RrC1901_p2, RrC377_p2, RrC2000_p1, RrC5019_p1, RrC332_p2, RrC11474_p2, RrC26446_p1, RrC2002_p1, RrC9736_p1, RrC12743_p1, RrC11354_p1, RrC243_p5, RrC15039_p1, RrC3978_p2, RrC2961_p2,
RrC4470_p5, RrC2600_p2, RrC2369_p2, RrC536_p7, RrC2926_p2, RrC8734_p2, RrC539_p5, RrC3392_p1, RrC12153_p1, RrC4393_p4, RrC7084_p2, RrC1525_p3, RrC514_p2, RrC541_p2, RrC7330_p2, RrC71_p9, RrC310_p5, RrC4293_p1, RrC3261_p2, RrC466_p4, RrC25806_p1, RrC1934_p3, RrC6021_p1, RrC1575_p7, RrC8767_p2,
RrC1445_p1, RrC87_p16, RrC473_p5, RrC8590_p1, RrC8465_p1, RrC31336_p1, RrC5078_p2, RrC1121_p5, RrC9645_p1, RrC11309_p1, RrC18258_p2, RrC68_p11, RrC2016_p1, RrC867_p2, RrC7739_p1, RrC478_p5, RrC11465_p1, RrC21350_p1, RrC22151_p1, RrC16560_p1, RrC22_p9, RrC12485_p2, RrC14647_p1, RrC2982_p3, RrC409_p3,
RrC10361_p1, RrC73_p6, RrC1635_p6, RrC15649_p1, RrC22583_p1, RrC2440_p1, RrC6829_p1, RrC1117_p2, RrC2074_p3, RrC10136_p1, RrC7363_p3, RrC2646_p3, RrC3753_p2, RrC2515_p1, RrC3262_p3, RrC378_p3, RrC4138_p3, RrC2102_p1, RrC1320_p3, RrC590_p7, RrC4131_p2, RrC2567_p4, RrC20069_p1, RrC123_p6, RrC19091_p1,
RrC1464_p3, RrC6798_p4, RrC5155_p3, RrC228_p10, RrC746_p3, RrC7898_p2, RrC397_p5, RrC8077_p1, RrC6746_p1, RrC962_p4, RrC13148_p2, RrC46_p13, RrC9346_p1, RrC3260_p1, RrC1071_p3, RrC23479_p1, RrC1376_p1, RrC7805_p2, RrC9734_p2, RrC7563_p1, RrC11947_p1, RrC16113_p1, RrC3257_p2, RrC295_p9, RrC6772_p3,
RrC2311_p2, RrC713_p4, RrC7014_p1, RrC1036_p2, RrC16647_p1, RrC13829_p1, RrC3886_p3, RrC15620_p1, RrC969_p8, RrC404_p5, RrC20019_p1, RrC1462_p3, RrC55311_p1, RrC10019_p1, RrC4834_p2, RrC14279_p1, RrC26178_p1, RrC2001_p6, RrC27_p3, RrC6400_p2, RrC941_p2, RrC964_p2, RrC11202_p2, RrC8232_p2, RrC19747_p2,
RrC19201_p1, RrC506_p7, RrC2341_p2, RrC1553_p2, RrC104_p2, RrC693_p1, RrC38_p3, RrC11344_p1, RrC10729_p3, RrC7595_p2, RrC27015_p1, RrC21633_p1, RrC2091_p2, RrC9120_p2, RrC6384_p1, RrC3804_p4, RrC5027_p3, RrC5698_p1, RrC11333_p2, RrC5241_p3, RrC150_p7, RrC4866_p3, RrC12626_p2, RrC1355_p2, RrC14437_p3,
RrC5050_p1, RrC484_p1, RrC2997_p1, RrC11200_p3, RrC7028_p1, RrC12168_p1, RrC2428_p3, RrC3181_p1, RrC314_p8, RrC992_p5, RrC5199_p3, RrC1886_p6, RrC281_p7, RrC45383_p1, RrC692_p5, RrC8006_p1, RrC8172_p2, RrC218_p9, RrC1580_p5, RrC1510_p5, RrC1538_p3, RrC2183_p1, RrC9929_p1, RrC13985_p2, RrC2145_p1,
RrC38852_p1, RrC20785_p1, RrC3614_p1, RrC3686_p2, RrC4180_p1, RrC1100_p2, RrC7026_p2, RrC7130_p2, RrC3539_p4, RrC7983_p3, RrC1433_p6, RrC5743_p1, RrC7687_p2, RrC165_p7, RrC361_p3, RrC9811_p1, RrC9059_p4, RrC2060_p4, RrC1880_p4, RrC7008_p1, RrC344_p10, RrC1436_p6, RrC4570_p3, RrC8656_p1, RrC16015_p1,
RrC2481_p4, RrC14437_p2, RrC838_p2, RrC10274_p1, RrC148_p4, RrC16047_p1, RrC3711_p5, RrC3674_p2, RrC11759_p1, RrC2057_p1, RrC4183_p2, RrC440_p3, RrC360_p1, RrC3060_p1, RrC8187_p1, RrC1200_p6, RrC17752_p1, RrC3062_p4, RrC28_p15, RrC714_p4, RrC419_p3, RrC559_p3, RrC1865_p2, RrC8978_p3, RrC4077_p2,
RrC32069_p1, RrC3415_p3, RrC3025_p2, RrC1890_p2, RrC9728_p1, RrC1457_p1, RrC7780_p1, RrC8444_p2, RrC1199_p1, RrC6323_p2, RrC33_p14, RrC1780_p3, RrC1745_p1, RrC5141_p1, RrC3058_p6, RrC23312_p1, RrC1294_p3, RrC4944_p1, RrC2883_p3, RrC336_p3, RrC5241_p2, RrC2962_p2, RrC13920_p1, RrC10320_p2, RrC558_p3,
RrC814_p3, RrC2996_p1, RrC2979_p4, RrC603_p2, RrC8198_p2, RrC4025_p1, RrC3311_p3, RrC993_p5, RrC273_p6, RrC583_p6, RrC3944_p4, RrC806_p2, RrC1513_p3, RrC11281_p1, RrC38572_p1, RrC288_p2, RrC21745_p1, RrC53_p9, RrC413_p4, RrC5069_p3, RrC1_p5, RrC18638_p1, RrC13488_p1, RrC237_p11, RrC9212_p1,
RrC277_p3, RrC1648_p3, RrC6098_p3, RrC11603_p1, RrC14395_p1, RrC13986_p1, RrC4934_p2, RrC1889_p2, RrC13_p8, RrC2635_p4, RrC4048_p1, RrC9762_p1, RrC19505_p1, RrC497_p3, RrC3773_p3, RrC8984_p1, RrC2061_p1, RrC14890_p1, RrC15700_p2, RrC19176_p1, RrC1040_p4, RrC13746_p2, RrC2612_p3, RrC2879_p3, RrC1665_p2,
RrC1767_p3, RrC2353_p2, RrC1153_p6, RrC7921_p5, RrC4396_p3, RrC2140_p5, RrC3146_p2, RrC5925_p1, RrC10004_p1, RrC7074_p1, RrC3824_p1, RrC6819_p2, RrC3691_p1, RrC1592_p1, RrC16353_p1, RrC3845_p1, RrC3913_p3, RrC503_p3, RrC923_p1, RrC168_p9, RrC5756_p4, RrC1006_p2, RrC3068_p2, RrC421_p2, RrC50550_p1,
RrC50910_p1, RrC1406_p3, RrC397_p4, RrC39647_p1, RrC12700_p1, RrC14039_p1, RrC10174_p1, RrC12731_p1, RrC1117_p4, RrC1858_p1, RrC4034_p2, RrC3380_p1, RrC1630_p2, RrC17242_p1, RrC11263_p1, RrC35483_p1, RrC19846_p1, RrC4936_p2, RrC26567_p1, RrC1199_p2, RrC324_p9, RrC6455_p1, RrC17507_p1, RrC22675_p2, RrC2032_p1,
RrC8014_p2, RrC504_p5, RrC5089_p1, RrC1762_p4, RrC55269_p1, RrC492_p3, RrC200_p10, RrC15989_p2, RrC3644_p4, RrC2559_p1, RrC10686_p1, RrC5816_p1, RrC4035_p1, RrC1956_p1, RrC277_p8, RrC3567_p4, RrC2102_p4, RrC20853_p1, RrC1870_p1, RrC706_p4, RrC20174_p1, RrC1189_p1, RrC2009_p4, RrC5383_p2, RrC11283_p1,
RrC7646_p1, RrC165_p5, RrC1131_p3, RrC1710_p5, RrC2521_p2, RrC88_p2, RrC1106_p1, RrC6876_p3, RrC5866_p3, RrC9313_p1, RrC14596_p1, RrC1004_p3, RrC13012_p1, RrC4702_p3, RrC1022_p4, RrC1827_p1, RrC86_p5, RrC5478_p2, RrC597_p1, RrC10363_p1, RrC12782_p2, RrC58_p2, RrC6409_p2, RrC15496_p1, RrC777_p7,
RrC130_p2, RrC11916_p1, RrC13812_p2, RrC5620_p1, RrC2163_p1, RrC41135_p1, RrC5851_p1, RrC12510_p2, RrC2372_p2, RrC11056_p1, RrC635_p5, RrC6934_p2, RrC6453_p2, RrC11_p13, RrC7009_p2, RrC10236_p1, RrC1619_p2, RrC13206_p1, RrC1711_p1, RrC3247_p4, RrC1028_p1, RrC1540_p1, RrC21317_p1, RrC11855_p1, RrC33998_p1,
RrC19836_p1, RrC7543_p1, RrC1327_p3, RrC5960_p3, RrC4617_p1, RrC1606_p1, RrC640_p5, RrC6337_p2, RrC3020_p3, RrC6861_p3, RrC7914_p2, RrC5399_p2, RrC168_p3, RrC14461_p2, RrC199_p12, RrC140_p4, RrC1486_p2, RrC10821_p1, RrC4600_p2, RrC6495_p3, RrC15460_p1, RrC18684_p1, RrC8543_p1, RrC5846_p2, RrC5254_p3,
RrC6485_p2, RrC29108_p1, RrC3351_p5, RrC1676_p2, RrC62_p9, RrC2290_p4, RrC2951_p1, RrC21145_p1, RrC365_p5, RrC7706_p1, RrC6873_p1, RrC18061_p1, RrC9816_p3, RrC874_p4, RrC6742_p1, RrC4809_p1, RrC6395_p1, RrC278_p5, RrC254_p3, RrC1167_p6, RrC306_p4, RrC1100_p1, RrC11846_p2, RrC1111_p2, RrC19388_p1,
RrC25439_p1, RrC16229_p1, RrC25544_p2, RrC13831_p1, RrC2253_p5, RrC6104_p1, RrC1239_p3, RrC1281_p2, RrC13414_p1, RrC20937_p1, RrC13341_p1, RrC4587_p3, RrC6272_p3, RrC7951_p2, RrC4516_p2, RrC4052_p3, RrC1441_p2, RrC12716_p1, RrC19508_p2, RrC10016_p1, RrC3025_p1, RrC3527_p2, RrC3325_p1, RrC14967_p1, RrC14094_p1,
RrC51_p10, RrC4489_p2, RrC1466_p1, RrC13911_p1, RrC3361_p2, RrC434_p6, RrC2797_p5, RrC484_p3, RrC6708_p4, RrC10484_p4, RrC1133_p4, RrC17636_p1, RrC36896_p1, RrC10402_p2, RrC25516_p1, RrC19662_p1, RrC3897_p1, RrC984_p1, RrC8506_p3, RrC10094_p3, RrC783_p4, RrC27329_p1, RrC8022_p1, RrC9638_p1, RrC42272_p1,
RrC12308_p1, RrC684_p5, RrC14439_p1, RrC19417_p1, RrC48_p3, RrC477_p2, RrC10249_p1, RrC4766_p6, RrC2588_p1, RrC16811_p1, RrC1974_p1, RrC5484_p1, RrC3097_p1, RrC2198_p1, RrC3544_p1, RrC2233_p3, RrC315_p5, RrC2938_p3, RrC8349_p1, RrC9172_p1, RrC48757_p1, RrC3291_p1, RrC4209_p2, RrC1605_p4, RrC7072_p3,
RrC10492_p1, RrC13051_p2, RrC9127_p2, RrC7659_p1, RrC21780_p1, RrC6494_p2, RrC11100_p2, RrC3195_p2, RrC8779_p2, RrC17148_p1, RrC9843_p1, RrC7832_p1, RrC696_p5, RrC23041_p1, RrC8930_p1, RrC3711_p3, RrC13701_p1, RrC3591_p3, RrC980_p3, RrC16829_p1, RrC7799_p1, RrC1917_p3, RrC16183_p1, RrC21759_p1, RrC12691_p3,
RrC19828_p1, RrC3326_p2, RrC269_p9, RrC33718_p1, RrC5178_p3, RrC781_p8, RrC9924_p1, RrC14054_p1, RrC1088_p3, RrC1219_p3, RrC1358_p1, RrC14444_p1, RrC5500_p1, RrC194_p3, RrC3242_p1, RrC397_p9, RrC6564_p4, RrC1162_p1, RrC3468_p2, RrC5775_p1, RrC4244_p2, RrC4660_p1, RrC1634_p2, RrC12932_p2, RrC1830_p3
